Organism: Callithrix jacchus

Receptors in cell-cell communication lists:
1. ROBO4: listed by ConnectomeDB2025; inferred from the human pair; PMID 29786451
2. TLR2: listed by ConnectomeDB2025; inferred from the human pair; PMID 26885373
3. TLR4: listed by ConnectomeDB2025; inferred from the human pair; PMID 19965653

Ligand: ANXA2